Organism: Ostreococcus lucimarinus
Source: MapMan bin assignment (Mercator4 X4, Ensembl Plants 39)

Uridine nucleosidase (1):
OSTLU_38943

MapMan bin: Nucleotide metabolism > pyrimidines > catabolism
Identifier: 6.2.2
Parent bin: Nucleotide metabolism > pyrimidines
Child terms with annotated genes: Nucleotide metabolism > pyrimidines > catabolism > uridine nucleosidase (1)
